Organism: Porcisia hertigi. Proteins placed by automatic annotation (unreviewed entries).

Other members. Genes: JKF63_00022 (A0A836L0P3), JKF63_01308 (A0A836L9U0)

Pathway: glycerol degradation via glycerol kinase pathway (polyol metabolism) in Porcisia hertigi.
